One subsystem of EMBL GEMs Epibacterium ulvae U95, a genome-scale metabolic model of Epibacterium ulvae U95: 3 reactions and 2 genes.
The model file names no subsystems; reactions are grouped by the subsystem or pathway that their identifiers have in BiGG, VMH, KEGG or MetaCyc, so a group may be only a fragment of its pathway.

- Dihydroneopterin -> Glycolaldehyde + 2 Amino 4 hydroxy 6 hydroxymethyl 7 8 dihydropteridine in the cytosol. Dihydroneopterin aldolase, no gene assigned.
- 4-Aminobenzoate + 2 Amino 4 hydroxy 6 hydroxymethyl 7 8 dihydropteridine -> Dihydropteroate + H2O in the cytosol. Dihydropteroate synthase, encoded by WP_090219688.1.
- Chorismate + Ammonium -> 4-amino-4-deoxychorismate + H2O in the cytosol. PABB (EC 2.6.1.85), encoded by WP_090215939.1.

Subsystem: Folate biosynthesis